Organism: Cloacibacterium normanense NRS-1, genome GCF_003860565.1 (Bacteroidota); 9 of 10 orthologous groups of one pathway present.

- PyrB, Asparta (COG0540; Hte carbamoyltransferase, catalytic subunit): EB819_RS06040 (WP_124878687.1, 296 aa)
- AllB, Dihydroorotase (COG0044; EC 3.5.2.3): EB819_RS09495 (WP_069800637.1, 444 aa)
  (S)-dihydroorotate + H2O = N-carbamoyl-L-aspartate + H(+)
- PyrD, Dihydroorotate dehydrogenase (COG0167; EC 1.3.5.2): EB819_RS11695 (WP_069799711.1, 341 aa)
  (S)-dihydroorotate + a quinone = orotate + a quinol
- PyrE, Orotate phosphoribosyltransferase (COG0461; EC 2.4.2.10): EB819_RS07700 (WP_069798787.1, 604 aa), EB819_RS08240 (WP_069798736.1, 452 aa)
  orotidine 5'-phosphate + diphosphate = orotate + 5-phospho-alpha-D-ribose 1-diphosphate
- PyrF, Orotidine-5'-phosphate decarboxylase (COG0284; EC 4.1.1.23): EB819_RS08240 (WP_069798736.1, 452 aa)
  orotidine 5'-phosphate + H(+) = UMP + CO2
- Adk, Adenylate kinase (COG0563; EC 2.7.4.3): EB819_RS02465 (WP_069797720.1, 192 aa)
  AMP + ATP = 2 ADP
- PyrH, Uridylate kinase (COG0528; EC 2.7.4.22): EB819_RS03325 (WP_069796895.1, 235 aa)
  UMP + ATP = UDP + ADP
- Ndk, Nucleoside diphosphate kinase (COG0105; EC 2.7.4.6): EB819_RS05265 (WP_069797495.1, 139 aa)
  (1) a ribonucleoside 5'-diphosphate + ATP = a ribonucleoside 5'-triphosphate + ADP. (2) a 2'-deoxyribonucleoside 5'-diphosphate + ATP = a 2'-deoxyribonucleoside 5'-triphosphate + ADP
- PyrG, CTP synthase (UTP-ammonia lyase) (COG0504; EC 6.3.4.2): EB819_RS09730 (WP_069800552.1, 535 aa)
  UTP + L-glutamine + ATP + H2O = CTP + L-glutamate + ADP + phosphate + 2 H(+)
Not found in this genome: PyrC (COG0418)

Pathway or system: Pyrimidine biosynthesis.
